Pantothenate and CoA biosynthesis - Pseudoxanthomonas japonensis
KEGG pathway pjp00770
Organism: Pseudoxanthomonas japonensis (Prokaryotes > Bacteria > other Gammaproteobacteria > Pseudoxanthomonas)
Derived from the reference map by orthology, which does not show that the pathway is active here.
Only part of this genome's gene assignments is listed here.
Class: Metabolism > Metabolism of cofactors and vitamins

[Pantothenate biosynthesis, valine/L-aspartate => pantothenate (module M00119, complete in this genome)]
Step 1: L-Valine <=> 3-Methyl-2-oxobutanoic acid. L-Valine + 2-Oxoglutarate <=> 3-Methyl-2-oxobutanoic acid + L-Glutamate (R01214, EC 2.6.1.42). Catalysed by branched-chain amino acid aminotransferase: LAG73_12880.
Step 2: 3-Methyl-2-oxobutanoic acid => 2-Dehydropantoate. 5,10-Methylenetetrahydrofolate + 3-Methyl-2-oxobutanoic acid + H2O <=> Tetrahydrofolate + 2-Dehydropantoate (R01226, EC 2.1.2.11). Catalysed by 3-methyl-2-oxobutanoate hydroxymethyltransferase: panB (LAG73_04870).
Step 3: 2-Dehydropantoate <=> (R)-Pantoate. (R)-Pantoate + NADP+ <=> 2-Dehydropantoate + NADPH + H+ (R02472, EC 1.1.1.169). Catalysed by 2-dehydropantoate 2-reductase: panE (LAG73_17370).
Step 4: New starting compound: L-Aspartate => beta-Alanine. L-Aspartate <=> beta-Alanine + CO2 (R00489, EC 4.1.1.11). Catalysed by aspartate 1-decarboxylase: LAG73_04880.
Step 5: (R)-Pantoate + beta-Alanine => Pantothenate. ATP + (R)-Pantoate + beta-Alanine <=> AMP + Diphosphate + Pantothenate (R02473, EC 6.3.2.1). Catalysed by pantoate--beta-alanine ligase: panC (LAG73_04875).

[Coenzyme A biosynthesis, pantothenate => CoA (module M00120, complete in this genome)]
Step 1: Pantothenate => D-4'-Phosphopantothenate. ATP + Pantothenate <=> ADP + D-4'-Phosphopantothenate (R03018, EC 2.7.1.33). Catalysed by type III pantothenate kinase: LAG73_14510.
Step 2: D-4'-Phosphopantothenate => (R)-4'-Phosphopantothenoyl-L-cysteine. CTP + D-4'-Phosphopantothenate + L-Cysteine <=> CMP + Diphosphate + (R)-4'-Phosphopantothenoyl-L-cysteine (R04231, EC 6.3.2.5). Catalysed by phosphopantothenoylcysteine decarboxylase / phosphopantothenate---cysteine ligase: coaBC (LAG73_16395).
Step 3: (R)-4'-Phosphopantothenoyl-L-cysteine => Pantetheine 4'-phosphate. (R)-4'-Phosphopantothenoyl-L-cysteine <=> Pantetheine 4'-phosphate + CO2 (R03269, EC 4.1.1.36). Catalysed by phosphopantothenoylcysteine decarboxylase / phosphopantothenate---cysteine ligase: coaBC.
Step 4: Pantetheine 4'-phosphate <=> Dephospho-CoA. ATP + Pantetheine 4'-phosphate <=> Diphosphate + Dephospho-CoA (R03035, EC 2.7.7.3). Catalysed by pantetheine-phosphate adenylyltransferase: coaD (LAG73_03635).
Step 5: Dephospho-CoA => CoA. ATP + Dephospho-CoA <=> ADP + CoA (R00130, EC 2.7.1.24). Catalysed by dephospho-CoA kinase: coaE (LAG73_13685).

[Further reactions]
- Pantetheine 4'-phosphate <=> Dephospho-CoA. Dephospho-CoA + H2O <=> Pantetheine 4'-phosphate + AMP (R03036, EC 3.6.1.9). Catalysed by nucleoside triphosphate diphosphatase: mazG (LAG73_13245).
- Pyruvate => (S)-2-Acetolactate. (S)-2-Acetolactate + CO2 <=> 2 Pyruvate (R00226, EC 2.2.1.6). Catalysed by acetolactate synthase I/II/III large subunit: ilvG (LAG73_14770); acetolactate synthase II small subunit: LAG73_14775.
- (S)-2-Acetolactate => (R)-2,3-Dihydroxy-3-methylbutanoate. (R)-2,3-Dihydroxy-3-methylbutanoate + NADP+ <=> (S)-2-Acetolactate + NADPH + H+ (R04439, EC 1.1.1.86). Catalysed by ketol-acid reductoisomerase: ilvC (LAG73_14765).
- (R)-2,3-Dihydroxy-3-methylbutanoate => 3-Methyl-2-oxobutanoic acid. (R)-2,3-Dihydroxy-3-methylbutanoate <=> 3-Methyl-2-oxobutanoic acid + H2O (R04441, EC 4.2.1.9). Catalysed by dihydroxy-acid dehydratase: ilvD (LAG73_14760).
- Pantetheine => Pantetheine 4'-phosphate. ATP + Pantetheine <=> ADP + Pantetheine 4'-phosphate (R02971, EC 2.7.1.33). Catalysed by type III pantothenate kinase: LAG73_14510.
- N-((R)-Pantothenoyl)-L-cysteine => (R)-4'-Phosphopantothenoyl-L-cysteine. ATP + N-((R)-Pantothenoyl)-L-cysteine <=> ADP + (R)-4'-Phosphopantothenoyl-L-cysteine (R04391, EC 2.7.1.33). Catalysed by type III pantothenate kinase: LAG73_14510.

[Modules complete in this genome]
- Valine/isoleucine biosynthesis, pyruvate => valine / 2-oxobutanoate => isoleucine (M00019)
- Pantothenate biosynthesis, valine/L-aspartate => pantothenate (M00119)
- Coenzyme A biosynthesis, pantothenate => CoA (M00120)
